Quorum sensing - Sporomusa ovata
KEGG pathway sova02024
Organism: Sporomusa ovata (Prokaryotes > Bacteria > other Bacillota > Sporomusa)
The steps and any description are KEGG's general ones. This genome's genes are matched to them by orthology.
Only part of this genome's gene assignments is listed here.
Class: Cellular Processes > Cellular community - prokaryotes

## Interactions and regulation (reference wiring, genes placed by orthology)
- spo0F_2 activates spo0A by phosphorylation.

## Genes
- trpE (SOV_24120): (GenBank) Anthranilate synthase component 1 [K01657; EC 4.1.3.27]
- trpG (SOV_24130): (GenBank) Anthranilate synthase component 2 [K01658; EC 4.1.3.27]
- lcfB_2 (SOV_11080): (GenBank) Long-chain-fatty-acid--CoA ligase [K01897; EC 6.2.1.3]
- SOV_29620: Long-chain-fatty-acid--CoA ligase FadD13 [K01897; EC 6.2.1.3]
- lptB_2 (SOV_12140): branched-chain amino acid transport system ATP-binding protein [K01995]
- lptB_4 (SOV_44710): branched-chain amino acid transport system ATP-binding protein [K01995]
- lptB_5 (SOV_52920): branched-chain amino acid transport system ATP-binding protein [K01995]
- livF_1 (SOV_12150): branched-chain amino acid transport system ATP-binding protein [K01996]
- livF_3 (SOV_44700): branched-chain amino acid transport system ATP-binding protein [K01996]
- livF_4 (SOV_52910): branched-chain amino acid transport system ATP-binding protein [K01996]
- livH_1 (SOV_12110): branched-chain amino acid transport system permease protein [K01997]
- livH_4 (SOV_44730): branched-chain amino acid transport system permease protein [K01997]
- livH_6 (SOV_52940): branched-chain amino acid transport system permease protein [K01997]
- braC_1 (SOV_08510): branched-chain amino acid transport system substrate-binding protein [K01999]
- braC_2 (SOV_12100): branched-chain amino acid transport system substrate-binding protein [K01999]
- livK_1 (SOV_43250): branched-chain amino acid transport system substrate-binding protein [K01999]
- braC_3 (SOV_44740): branched-chain amino acid transport system substrate-binding protein [K01999]
- livK_2 (SOV_52950): branched-chain amino acid transport system substrate-binding protein [K01999]
- ddpD (SOV_19650): peptide/nickel transport system ATP-binding protein [K02031]
- oppD_1 (SOV_25210): peptide/nickel transport system ATP-binding protein [K02031]
- gsiA_2 (SOV_29690): peptide/nickel transport system ATP-binding protein [K02031]
- oppD_2 (SOV_29890): peptide/nickel transport system ATP-binding protein [K02031]
- oppD_3 (SOV_30110): peptide/nickel transport system ATP-binding protein [K02031]
- oppD_4 (SOV_30200): peptide/nickel transport system ATP-binding protein [K02031]
- oppD_5 (SOV_38180): peptide/nickel transport system ATP-binding protein [K02031]
- ddpA (SOV_19620): peptide/nickel transport system substrate-binding protein [K02035]
- appA_1 (SOV_24440): peptide/nickel transport system substrate-binding protein [K02035]
- appA_2 (SOV_25220): peptide/nickel transport system substrate-binding protein [K02035]
- dppA_1 (SOV_29660): peptide/nickel transport system substrate-binding protein [K02035]
- nikA_4 (SOV_29950): peptide/nickel transport system substrate-binding protein [K02035]
- nikA_5 (SOV_30220): peptide/nickel transport system substrate-binding protein [K02035]
- dppA_2 (SOV_38160): peptide/nickel transport system substrate-binding protein [K02035]
- spo0F_2 (SOV_02880): two-component system, response regulator, stage 0 sporulation protein F [K02490]
- SOV_15450: preprotein translocase subunit SecA [K03070; EC 7.4.2.8]
- SOV_39450: preprotein translocase subunit SecA [K03070; EC 7.4.2.8]
- SOV_03860: preprotein translocase subunit SecE [K03073]
- SOV_39020: preprotein translocase subunit SecG [K03075]
- SOV_04230: preprotein translocase subunit SecY [K03076]
- ffh (SOV_17780): (GenBank) Signal recognition particle protein [K03106; EC 3.6.5.4]
- ftsY (SOV_17760): fused signal recognition particle receptor [K03110]
- SOV_21260: preprotein translocase subunit YajC [K03210]
- yidC (SOV_53200): YidC/Oxa1 family membrane protein insertase [K03217]
- hfq_1 (SOV_27620): host factor-I protein [K03666]
- hfq_2 (SOV_31910): host factor-I protein [K03666]
- hfq_3 (SOV_33600): host factor-I protein [K03666]
- hfq_4 (SOV_35070): host factor-I protein [K03666]
- yycF_2 (SOV_36570): two-component system, OmpR family, KDP operon response regulator KdpE [K07667]
- kdpE (SOV_38570): two-component system, OmpR family, KDP operon response regulator KdpE [K07667]
- spo0A (SOV_21910): two-component system, response regulator, stage 0 sporulation protein A [K07699]
- oppF_2 (SOV_25200): oligopeptide transport system ATP-binding protein [K10823]
- oppF_3 (SOV_38170): oligopeptide transport system ATP-binding protein [K10823]
- crp_1 (SOV_02530): CRP/FNR family transcriptional regulator, cyclic AMP receptor protein [K10914]
- fnr (SOV_24040): CRP/FNR family transcriptional regulator, cyclic AMP receptor protein [K10914]
- anr (SOV_36890): CRP/FNR family transcriptional regulator, cyclic AMP receptor protein [K10914]
- ribD (SOV_26750): (GenBank) Riboflavin biosynthesis protein RibD [K11752; EC 3.5.4.26, 1.1.1.193]
